# Slc10a2
Organism: Mus musculus (translated from human by orthology)
Evidence: text mining, prediction, high-throughput screens or automatic expansion of pathway diagrams; not curated as such by hand
Identifier: P70172
Protein name: Ileal sodium/bile acid cotransporter

Text-mined or predicted regulation:
Jun (Transcription factor Jun) induces transcription of Slc10a2 [ExTRI, GEREDB; PMID 12454857, 16890608, 24309182]
Nr0b2 (Nuclear receptor subfamily 0 group B member 2) represses transcription of Slc10a2 [ExTRI, GEREDB; PMID 12456679, 15239098, 15591588]
Dnmt1 (DNA (cytosine-5)-methyltransferase 1) induces transcription of Slc10a2 [ExTRI; PMID 12055195]
Nr1h4 (Bile acid receptor) represses transcription of Slc10a2 [ExTRI, GEREDB; PMID 15591588]
Rara (Retinoic acid receptor alpha) induces transcription of Slc10a2 [ExTRI, RegNetwork, TRED, DoRothEA confidence D; PMID 15239098]
Tcfl5 induces transcription of Slc10a2 [ExTRI; PMID 18772362]
Transcription factors without a cited paper, each regulates transcription of Slc10a2: Ar [RegNetwork, TRED, DoRothEA confidence D]; Ctcf, Egr1, Foxa1, Gata2, Gata3, Prdm14, Sox2, Stat1, Tal1, Tfap2c [PAZAR, DoRothEA confidence D]